Glutamate metabolism in Paenisporosarcina sp TG 14
Subsystem of AGORA2 Paenisporosarcina sp TG 14, a genome-scale metabolic model of Paenisporosarcina sp TG 14, version 2.01. It holds 8 reactions and 8 genes.
Reactions are grouped by the subsystem they have in other AGORA2 strains.

1. 1-pyrroline-5-carboxylate dehydrogenase, EC 1.5.1.12
   1-Pyrroline-5-carboxylate + 2 Water + Nicotinamide adenine dinucleotide => L-glutamate + proton + Nicotinamide adenine dinucleotide - reduced  (cytoplasm)
   Genes: C406_RS0106000
   MetaNetX MNXR69619

2. Glutamine Synthetase, EC 6.3.1.2
   ATP + L-glutamate + Ammonium => ADP + L-glutamine + proton + hydrogenphosphate  (cytoplasm)
   Genes: C406_RS0109710
   Rhea 16172; KEGG R00253; MetaNetX MNXR100024

3. L-Glutamate:NADP+ oxidoreductase (transaminating), EC 1.4.1.13
   2 L-glutamate + Nicotinamide adenine dinucleotide phosphate <=> 2-Oxoglutarate + L-glutamine + proton + Nicotinamide adenine dinucleotide phosphate - reduced  (cytoplasm)
   Genes: C406_RS0110205 and C406_RS0110200
   MetaNetX MNXR31609

4. D-alanine transaminase, EC 2.6.1.21
   2-Oxoglutarate + D-alanine <=> D-Glutamate + Pyruvate  (cytoplasm)
   Genes: C406_RS0107380
   MetaNetX MNXR629

5. glutamate racemase, EC 5.1.1.3
   D-Glutamate <=> L-glutamate  (cytoplasm)
   Genes: C406_RS0106780
   MetaNetX MNXR31606

6. glutamate dehydrogenase (NAD), EC 1.4.1.4
   L-glutamate + Water + Nicotinamide adenine dinucleotide => 2-Oxoglutarate + proton + Nicotinamide adenine dinucleotide - reduced + Ammonium  (cytoplasm)
   Genes: C406_RS0105990 or C406_RS0105925
   MetaNetX MNXR82979

7. glutamate dehydrogenase (NADP), EC 1.4.1.4
   L-glutamate + Water + Nicotinamide adenine dinucleotide phosphate <=> 2-Oxoglutarate + proton + Nicotinamide adenine dinucleotide phosphate - reduced + Ammonium  (cytoplasm)
   Genes: C406_RS0105925
   MetaNetX MNXR82980

8. 1-pyrroline-5-carboxylate dehydrogenase, EC 1.5.1.12
   L-Glutamate 5-semialdehyde + Water + Nicotinamide adenine dinucleotide => L-glutamate + 2 proton + Nicotinamide adenine dinucleotide - reduced  (cytoplasm)
   Genes: C406_RS0106000
   MetaNetX MNXR32297

Genes: C406_RS0107380, C406_RS0109710, C406_RS0105990, C406_RS0105925, C406_RS0110205, C406_RS0110200, C406_RS0106780, C406_RS0106000